Glycerophospholipid metabolism in Cupriavidus alkaliphilus

Class: Membrane lipid metabolism. Proteins placed by automatic annotation (unreviewed entries).

Member: glycerol-3-phosphate dehydrogenase [NAD(P)(+)] (EC 1.1.1.94); glycerol-3-phosphate dehydrogenase (NAD(+)) (EC 1.1.1.8). Genes: gpsA (FHX61_005669, A0A329B4G5)
  sn-glycerol 3-phosphate + NAD(+) = dihydroxyacetone phosphate + NADH + H(+) [RHEA:11092]
  sn-glycerol 3-phosphate + NADP(+) = dihydroxyacetone phosphate + NADPH + H(+) [RHEA:11096]
